A KEGG organism pathway
Organism: Aspergillus puulaauensis (Eukaryotes > Fungi > Ascomycetes > Eurotiomycetes)
Projected from a reference pathway through KEGG orthologs, so not all of it need apply to this organism.

Reaction sequence 1 (genes listed for only part of it):
1) L-Aspartate => Iminoaspartate. Reaction R00481 or R07410 or R07407. No gene is listed for this step.
2) Iminoaspartate => Quinolinate. Reaction R04292. No gene is listed for this step.
3) Quinolinate => Nicotinate D-ribonucleotide. Nicotinate D-ribonucleotide + Diphosphate + CO2 <=> Quinolinate + 5-Phospho-alpha-D-ribose 1-diphosphate (R03348, EC 2.4.2.19). Catalysed by nicotinate-nucleotide pyrophosphorylase (carboxylating): APUU_31470A.
4) Nicotinate D-ribonucleotide <=> Deamino-NAD+. ATP + Nicotinate D-ribonucleotide <=> Diphosphate + Deamino-NAD+ (R03005, EC 2.7.7.1, 2.7.7.18). Catalysed by nicotinamide mononucleotide adenylyltransferase: APUU_21367S; nicotinamide-nucleotide adenylyltransferase: APUU_70627S.
5) Deamino-NAD+ => NAD+. ATP + Deamino-NAD+ + L-Glutamine + H2O <=> AMP + Diphosphate + NAD+ + L-Glutamate (R00257, EC 6.3.5.1). Catalysed by NAD+ synthase (glutamine-hydrolysing): QNS1 (APUU_60658S).

Further reactions:
- Succinate semialdehyde => Succinate. Succinate semialdehyde + NAD+ + H2O <=> Succinate + NADH + H+ (R00713, EC 1.2.1.16). Catalysed by succinate-semialdehyde dehydrogenase / glutarate-semialdehyde dehydrogenase: APUU_12084S, APUU_20276A, APUU_20345A, APUU_30078S, UGA2_1 (APUU_40563A), APUU_41456S, UGA2_2 (APUU_51404S), APUU_61094S, APUU_80457A.
- Succinate semialdehyde => Succinate. Succinate semialdehyde + NADP+ + H2O <=> Succinate + NADPH + H+ (R00714, EC 1.2.1.16, 1.2.1.79). Catalysed by succinate-semialdehyde dehydrogenase / glutarate-semialdehyde dehydrogenase: APUU_12084S, APUU_20276A, APUU_20345A, APUU_30078S, UGA2_1, APUU_41456S, UGA2_2, APUU_61094S, APUU_80457A.
- Nicotinate D-ribonucleotide <=> Nicotinate. Nicotinate D-ribonucleotide + Diphosphate + ADP + Orthophosphate <=> Nicotinate + 5-Phospho-alpha-D-ribose 1-diphosphate + ATP + H2O + H+ (R01724, EC 6.3.4.21). Catalysed by nicotinate phosphoribosyltransferase: NPT1 (APUU_31590A).
- Nicotinate D-ribonucleotide => Nicotinate D-ribonucleoside. Nicotinate D-ribonucleotide + H2O <=> Nicotinate D-ribonucleoside + Orthophosphate (R03346, EC 3.1.3.-). Catalysed by IMP and pyridine-specific 5'-nucleotidase: ISN1 (APUU_80935A).
- Nicotinate D-ribonucleoside <=> Nicotinate. Nicotinate D-ribonucleoside + Orthophosphate <=> Nicotinate + alpha-D-Ribose 1-phosphate + H+ (R02295, EC 2.4.2.1). Catalysed by purine-nucleoside phosphorylase: APUU_10798A.
- Nicotinate D-ribonucleoside => Nicotinate. Nicotinate D-ribonucleoside + H2O <=> Nicotinate + D-Ribose (R10046, EC 3.2.2.3). Catalysed by uridine nucleosidase: URH1_1 (APUU_10260S), URH1_2 (APUU_40272S).
- Deamino-NAD+ => Nicotinate D-ribonucleotide. Deamino-NAD+ + H2O <=> AMP + Nicotinate D-ribonucleotide (R03004, EC 3.6.1.22). Catalysed by NAD+ diphosphatase: NPY1_1 (APUU_10029S), NPY1_2 (APUU_60657A).
- NAD+ => Nicotinamide D-ribonucleotide. NAD+ + H2O <=> AMP + Nicotinamide D-ribonucleotide (R00103, EC 3.6.1.22). Catalysed by NAD+ diphosphatase: NPY1_1, NPY1_2.
- Nicotinamide D-ribonucleotide <=> NAD+. ATP + Nicotinamide D-ribonucleotide <=> Diphosphate + NAD+ (R00137, EC 2.7.7.1, 2.7.7.18). Catalysed by nicotinamide mononucleotide adenylyltransferase: APUU_21367S; nicotinamide-nucleotide adenylyltransferase: APUU_70627S.
- NAD+ => NADP+. ATP + NAD+ <=> ADP + NADP+ (R00104, EC 2.7.1.23). Catalysed by NAD+ kinase: APUU_12145S, UTR1 (APUU_80230A).
- NAD+ => Nicotinamide. NAD+ + Histone N6-acetyl-L-lysine + H2O <=> Nicotinamide + Histone-L-lysine + O-Acetyl-ADP-ribose + H+ (R10633, EC 2.3.1.286). Catalysed by NAD-dependent protein deacetylase SIR2: APUU_50509S, SIR2 (APUU_60226A), APUU_80586S; NAD-dependent protein deacetylase/lipoamidase sirtuin 4: APUU_60582A; NAD-dependent protein deacetylase sirtuin 5: APUU_21325A.
- NAD+ => Nicotinamide. NAD+ + Protein N6-acetyl-L-lysine + H2O <=> Nicotinamide + Protein lysine + O-Acetyl-ADP-ribose + H+ (R10634, EC 2.3.1.286). Catalysed by NAD-dependent protein deacetylase SIR2: APUU_50509S, SIR2, APUU_80586S; NAD-dependent protein deacetylase/lipoamidase sirtuin 4: APUU_60582A; NAD-dependent protein deacetylase sirtuin 5: APUU_21325A.
- NAD+ <=> NADP+. NADPH + NAD+ + H+ <=> NADP+ + NADH + H+ (R13176, EC 7.1.1.1). Catalysed by proton-translocating NAD(P)+ transhydrogenase: APUU_60891A.
- Nicotinamide D-ribonucleotide => Nicotinamide-beta-riboside. Nicotinamide D-ribonucleotide + H2O <=> Nicotinamide-beta-riboside + Orthophosphate (R02323, EC 3.1.3.-). Catalysed by IMP and pyridine-specific 5'-nucleotidase: ISN1.
- Nicotinamide-beta-riboside => Nicotinamide. Nicotinamide-beta-riboside + H2O <=> Nicotinamide + D-Ribose (R01273, EC 3.2.2.3). Catalysed by uridine nucleosidase: URH1_1, URH1_2.
- Nicotinamide-beta-riboside <=> Nicotinamide. Nicotinamide-beta-riboside + Orthophosphate <=> Nicotinamide + alpha-D-Ribose 1-phosphate (R02294, EC 2.4.2.1). Catalysed by purine-nucleoside phosphorylase: APUU_10798A.

The pathway described above: Nicotinate and nicotinamide metabolism - Aspergillus puulaauensis
KEGG pathway apuu00760
Class: Metabolism > Metabolism of cofactors and vitamins
